Organism: Anaeromicropila herbilytica TB5, genome GCF_016591975.1 (Clostridia); 22 of 26 orthologous groups of one pathway present.

- AlaS, Alanyl-tRNA synthetase (COG0013; EC 6.1.1.7): bsdtb5_RS09510 (WP_271715780.1, 880 aa), bsdtb5_RS10325 (WP_271715934.1, 619 aa)
  tRNA(Ala) + L-alanine + ATP = L-alanyl-tRNA(Ala) + AMP + diphosphate
- AsnS, Aspartyl/asparaginyl-tRNA synthetase (COG0017; EC 6.1.1.22): bsdtb5_RS01295 (WP_271714252.1, 463 aa), bsdtb5_RS06625 (WP_271715247.1, 444 aa), bsdtb5_RS09880 (WP_271715850.1, 441 aa)
  tRNA(Asn) + L-asparagine + ATP = L-asparaginyl-tRNA(Asn) + AMP + diphosphate + H(+)
- ArgS, Arginyl-tRNA synthetase (COG0018; EC 6.1.1.19): bsdtb5_RS08415 (WP_271715580.1, 590 aa)
  tRNA(Arg) + L-arginine + ATP = L-arginyl-tRNA(Arg) + AMP + diphosphate
- AspS, Aspartyl-tRNA synthetase (COG0173; EC 6.1.1.12): bsdtb5_RS06305 (WP_271715183.1, 601 aa)
  tRNA(Asp) + L-aspartate + ATP = L-aspartyl-tRNA(Asp) + AMP + diphosphate
- CysS, Cysteinyl-tRNA synthetase (COG0215; EC 6.1.1.16): bsdtb5_RS18645 (WP_271713470.1, 466 aa)
  tRNA(Cys) + L-cysteine + ATP = L-cysteinyl-tRNA(Cys) + AMP + diphosphate
- GatA, Asp-tRNAAsn/Glu-tRNAGln amidotransferase A subunit or related amidase (COG0154; EC 6.3.5.7): bsdtb5_RS06635 (WP_271715249.1, 489 aa)
  L-glutamyl-tRNA(Gln) + L-glutamine + ATP + H2O = L-glutaminyl-tRNA(Gln) + L-glutamate + ADP + phosphate + H(+)
- GatB, Asp-tRNAAsn/Glu-tRNAGln amidotransferase B subunit (COG0064): bsdtb5_RS06640 (WP_271716059.1, 476 aa)
- GatC, Asp-tRNAAsn/Glu-tRNAGln amidotransferase C subunit (COG0721): bsdtb5_RS06630 (WP_271715248.1, 97 aa)
- GRS1, Glycyl-tRNA synthetase (COG0423; EC 6.1.1.14): bsdtb5_RS18085 (WP_271713363.1, 462 aa)
  tRNA(Gly) + glycine + ATP = glycyl-tRNA(Gly) + AMP + diphosphate
- HisS, Histidyl-tRNA synthetase (COG0124; EC 6.1.1.21): bsdtb5_RS06300 (WP_271715182.1, 415 aa), bsdtb5_RS11980 (WP_271712220.1, 420 aa)
  tRNA(His) + L-histidine + ATP = L-histidyl-tRNA(His) + AMP + diphosphate + H(+)
- IleS, Isoleucyl-tRNA synthetase (COG0060; EC 6.1.1.5): bsdtb5_RS00655 (WP_271714133.1, 1062 aa)
  tRNA(Ile) + L-isoleucine + ATP = L-isoleucyl-tRNA(Ile) + AMP + diphosphate
- LeuS, Leucyl-tRNA synthetase (COG0495; EC 6.1.1.4): bsdtb5_RS16555 (WP_271713081.1, 801 aa)
  tRNA(Leu) + L-leucine + ATP = L-leucyl-tRNA(Leu) + AMP + diphosphate
- LysU, Lysyl-tRNA synthetase (class II) (COG1190; EC 6.1.1.6): bsdtb5_RS05400 (WP_271716053.1, 496 aa)
  tRNA(Lys) + L-lysine + ATP = L-lysyl-tRNA(Lys) + AMP + diphosphate
- MetG, Methionyl-tRNA synthetase (COG0143; EC 6.1.1.10): bsdtb5_RS00230 (WP_271714053.1, 654 aa), bsdtb5_RS10020 (WP_271715877.1, 562 aa), bsdtb5_RS16425 (WP_271713058.1, 673 aa)
  tRNA(Met) + L-methionine + ATP = L-methionyl-tRNA(Met) + AMP + diphosphate
- PheS, Phenylalanyl-tRNA synthetase alpha subunit (COG0016; EC 6.1.1.20): bsdtb5_RS05785 (WP_271715086.1, 339 aa)
  tRNA(Phe) + L-phenylalanine + ATP = L-phenylalanyl-tRNA(Phe) + AMP + diphosphate + H(+)
- PheT, Phenylalanyl-tRNA synthetase beta subunit (COG0072; EC 6.1.1.20): bsdtb5_RS05790 (WP_271715087.1, 813 aa)
  tRNA(Phe) + L-phenylalanine + ATP = L-phenylalanyl-tRNA(Phe) + AMP + diphosphate + H(+)
- ProS, Prolyl-tRNA synthetase (COG0442; EC 6.1.1.15): bsdtb5_RS00370 (WP_271714078.1, 478 aa)
  tRNA(Pro) + L-proline + ATP = L-prolyl-tRNA(Pro) + AMP + diphosphate
- SerS, Seryl-tRNA synthetase (COG0172; EC 6.1.1.11): bsdtb5_RS09630 (WP_271715802.1, 425 aa)
  (1) tRNA(Ser) + L-serine + ATP = L-seryl-tRNA(Ser) + AMP + diphosphate + H(+). (2) tRNA(Sec) + L-serine + ATP = L-seryl-tRNA(Sec) + AMP + diphosphate + H(+)
- TrpS, Tryptophanyl-tRNA synthetase (COG0180; EC 6.1.1.2): bsdtb5_RS02155 (WP_271714413.1, 362 aa), bsdtb5_RS16525 (WP_271713075.1, 334 aa)
  tRNA(Trp) + L-tryptophan + ATP = L-tryptophyl-tRNA(Trp) + AMP + diphosphate + H(+)
- TyrS, Tyrosyl-tRNA synthetase (COG0162; EC 6.1.1.1): bsdtb5_RS09680 (WP_271715812.1, 402 aa), bsdtb5_RS10080 (WP_271715888.1, 410 aa)
  tRNA(Tyr) + L-tyrosine + ATP = L-tyrosyl-tRNA(Tyr) + AMP + diphosphate + H(+)
- ThrS, Threonyl-tRNA synthetase (COG0441; EC 6.1.1.3): bsdtb5_RS09740 (WP_271715823.1, 631 aa), bsdtb5_RS19050 (WP_271713537.1, 652 aa)
  tRNA(Thr) + L-threonine + ATP = L-threonyl-tRNA(Thr) + AMP + diphosphate + H(+)
- ValS, Valyl-tRNA synthetase (COG0525; EC 6.1.1.9): bsdtb5_RS06770 (WP_271715274.1, 884 aa)
  tRNA(Val) + L-valine + ATP = L-valyl-tRNA(Val) + AMP + diphosphate
Not found in this genome: GlyS (COG0751), GlyQ (COG0752), LysS (COG1384), SepRS (COG2024)

Pathway or system: Aminoacyl-tRNA synthetases.
